DSG1
Organism: Canis lupus familiaris
Protein name: Desmoglein-1

Receptors in cell-cell communication lists:
1. DSC1: listed by ConnectomeDB2025; inferred from the human pair; PMID 27298358
2. DSC2: listed by ConnectomeDB2025; inferred from the human pair; PMID 27298358
3. DSC3: listed by ConnectomeDB2025; inferred from the human pair; PMID 27298358